Organism: Martinezella hainanensis. Proteins placed by automatic annotation (unreviewed entries).

Sub-pathway: CMP-3-deoxy-D-manno-octulosonate from 3-deoxy-D-manno-octulosonate and CTP
Step 1 of 1: 3-deoxy-manno-octulosonate cytidylyltransferase (EC 2.7.7.38). Genes: kdsB (GA0061100_11776, A0A1C3WFA1)
  3-deoxy-alpha-D-manno-oct-2-ulosonate + CTP = CMP-3-deoxy-beta-D-manno-octulosonate + diphosphate [RHEA:23448]

Pathway: CMP-3-deoxy-D-manno-octulosonate biosynthesis (nucleotide-sugar biosynthesis) in Martinezella hainanensis.
